Organism: Mus musculus (translated from human by orthology)
Evidence: text mining, prediction, high-throughput screens or automatic expansion of pathway diagrams; not curated as such by hand

Text-mined or predicted regulation:
1. Transcription factors without a cited paper, each regulates transcription of [this gene product]: Cebpa, Ctcf, E2f4, Egr1, Esr1, Ets1, Foxa1, Hnf4a, Spi1, Stat1, Tfap2c, Tp53 [PAZAR, DoRothEA confidence D]; Hbp1, Kmt2a, Maf, Rara, Tgif2, Znf740 [ReMap, DoRothEA confidence D]; Tcf4 [ENCODE-proximal]

Target: Slc7a6
Identifier: Q8BGK6
Protein name: Y+L amino acid transporter 2